Organism: Lutibacter profundi LP1, genome GCF_001543325.1 (Bacteroidota); 9 of 10 orthologous groups of one pathway present.

- PyrB, Asparta (COG0540; Hte carbamoyltransferase, catalytic subunit): Lupro_RS04760 (WP_068206753.1, 309 aa)
- AllB, Dihydroorotase (COG0044; EC 3.5.2.3): Lupro_RS03600 (WP_068206349.1, 417 aa), Lupro_RS08165 (WP_068208513.1, 449 aa)
  (S)-dihydroorotate + H2O = N-carbamoyl-L-aspartate + H(+)
- PyrD, Dihydroorotate dehydrogenase (COG0167; EC 1.3.5.2): Lupro_RS02420 (WP_068205947.1, 351 aa)
  (S)-dihydroorotate + a quinone = orotate + a quinol
- PyrE, Orotate phosphoribosyltransferase (COG0461; EC 2.4.2.10): Lupro_RS04680 (WP_068206727.1, 213 aa)
  orotidine 5'-phosphate + diphosphate = orotate + 5-phospho-alpha-D-ribose 1-diphosphate
- PyrF, Orotidine-5'-phosphate decarboxylase (COG0284; EC 4.1.1.23): Lupro_RS11760 (WP_068210556.1, 273 aa)
  orotidine 5'-phosphate + H(+) = UMP + CO2
- Adk, Adenylate kinase (COG0563; EC 2.7.4.3): Lupro_RS13325 (WP_082703909.1, 371 aa)
  AMP + ATP = 2 ADP
- PyrH, Uridylate kinase (COG0528; EC 2.7.4.22): Lupro_RS10335 (WP_068209758.1, 235 aa)
  UMP + ATP = UDP + ADP
- Ndk, Nucleoside diphosphate kinase (COG0105; EC 2.7.4.6): Lupro_RS00560 (WP_068205562.1, 139 aa)
  (1) a ribonucleoside 5'-diphosphate + ATP = a ribonucleoside 5'-triphosphate + ADP. (2) a 2'-deoxyribonucleoside 5'-diphosphate + ATP = a 2'-deoxyribonucleoside 5'-triphosphate + ADP
- PyrG, CTP synthase (UTP-ammonia lyase) (COG0504; EC 6.3.4.2): Lupro_RS00410 (WP_068205534.1, 537 aa)
  UTP + L-glutamine + ATP + H2O = CTP + L-glutamate + ADP + phosphate + 2 H(+)
Not found in this genome: PyrC (COG0418)

Pathway or system: Pyrimidine biosynthesis.
